Triacylglycerol biosynthesis in Krasilnikovia cinnamomea

Class: Glycerolipid metabolism. Proteins placed by automatic annotation (unreviewed entries).

Member: diacylglycerol O-acyltransferase (EC 2.3.1.20). Genes: EV385_5443 (A0A4Q7ZRP7), EV385_5308 (A0A4Q7ZS99)
  an acyl-CoA + a 1,2-diacyl-sn-glycerol = a triacyl-sn-glycerol + CoA [RHEA:10868]
